N-acetylmuramate degradation in Flavobacterium sinopsychrotolerans

Class: Amino-sugar metabolism. Proteins placed by automatic annotation (unreviewed entries).

Member: N-acetylmuramic acid 6-phosphate etherase (EC 4.2.1.126). Genes: murQ (SAMN04487942_1555, A0A1H8L7F5), murQ (SAMN04487942_2641, A0A1H8PCV4)
  N-acetyl-D-muramate 6-phosphate + H2O = N-acetyl-D-glucosamine 6-phosphate + (R)-lactate [RHEA:26410]
